Organism: Actinopolyspora biskrensis. Proteins placed by automatic annotation (unreviewed entries).

Sub-pathway: NH(3) and pyruvate from L-alanine
Step 1 of 1: alanine dehydrogenase (EC 1.4.1.1). Genes: FHR84_002820 (A0A852Z0G0)
  L-alanine + NAD(+) + H2O = pyruvate + NH4(+) + NADH + H(+) [RHEA:18405]

Pathway: L-alanine degradation via dehydrogenase pathway (amino-acid degradation) in Actinopolyspora biskrensis.
